One subsystem of AGORA2 Bacteroides stercoris ERR2230162, a genome-scale metabolic model of Bacteroides stercoris ERR2230162, version 2.01: 15 reactions and 17 genes.

1. 5-deoxyadenosine nuclosidase
   5-Deoxyadenosine + Water → 5-deoxyribose + Adenine  (cytosol)

2. acetylglutamate kinase, EC 2.7.2.8
   N-acetyl-L-glutamate(2-) + ATP → N-acetyl-L-gamma-glutamyl phosphate(3-) + ADP  (cytosol)
   Genes: ERR2230162.contigs.RAST.CDS.3309

3. N-acetylornithine carbamoyltransferase, EC 2.1.3.9
   N(2)-acetyl-L-ornithine + Carbamoyl phosphate → N-Acetyl-L-citrulline + hydrogenphosphate  (cytosol)
   Genes: ERR2230162.contigs.RAST.CDS.3147

4. acetylornithine transaminase, EC 2.6.1.11
   N(2)-acetyl-L-ornithine + 2-Oxoglutarate ⇌ 2-acetamido-5-oxopentanoate + L-glutamate  (cytosol)
   Genes: ERR2230162.contigs.RAST.CDS.3120

5. glutamate 5-kinase, EC 2.7.2.11
   ATP + L-glutamate → ADP + L-Glutamate 5-phosphate  (cytosol)
   Genes: ERR2230162.contigs.RAST.CDS.3145

6. Glutamate-5-semialdehyde dehydrogenase, reversible, EC 1.2.1.41
   L-Glutamate 5-phosphate + proton + Nicotinamide adenine dinucleotide phosphate - reduced ⇌ L-Glutamate 5-semialdehyde + Nicotinamide adenine dinucleotide phosphate + hydrogenphosphate  (cytosol)
   Genes: ERR2230162.contigs.RAST.CDS.3146

7. arginine decarboxylase, EC 4.1.1.19
   L-arginine + proton → agmatinium(2+) + Carbon dioxide  (cytosol)
   Genes: ERR2230162.contigs.RAST.CDS.3310

8. Agmantine deiminase, EC 3.5.3.12
   agmatinium(2+) + Water → N-Carbamoylputrescine + Ammonium  (cytosol)
   Genes: ERR2230162.contigs.RAST.CDS.1099

9. L-Erythro-4-Hydroxyglutamate:2-Oxoglutarate Aminotransferase, EC 2.6.1.1
   2-Oxoglutarate + erythro-4-hydroxy-L-glutamate(1-) → 4-hydroxy-2-oxoglutarate(2-) + L-glutamate  (cytosol)
   Genes: ERR2230162.contigs.RAST.CDS.831 or ERR2230162.contigs.RAST.CDS.576 or ERR2230162.contigs.RAST.CDS.2272 or ERR2230162.contigs.RAST.CDS.2678 or ERR2230162.contigs.RAST.CDS.1237

10. 2-dehydro-3-deoxy-phosphogluconate aldolase, EC 4.1.2.14
   4-hydroxy-2-oxoglutarate(2-) ⇌ glyoxylate + Pyruvate  (cytosol)
   Genes: ERR2230162.contigs.RAST.CDS.557 and ERR2230162.contigs.RAST.CDS.557

11. methylthioadenosine nucleosidase, EC 3.2.2.16
   5-Methylthioadenosine + Water → 5-Methylthio-D-ribose + Adenine  (cytosol)
   Genes: (ERR2230162.contigs.RAST.CDS.1680 or ERR2230162.contigs.RAST.CDS.2388) and (ERR2230162.contigs.RAST.CDS.1680 or ERR2230162.contigs.RAST.CDS.2388)

12. L-ProlineNADP+ 5-oxidoreductase, EC 1.5.1.2
   Nicotinamide adenine dinucleotide phosphate + L-proline ⇌ 1-Pyrroline-5-carboxylate + 2 proton + Nicotinamide adenine dinucleotide phosphate - reduced  (cytosol)
   Genes: ERR2230162.contigs.RAST.CDS.3121

13. L-ProlineNAD+ 5-Oxidoreductase, EC 1.5.1.2, 1.5.99.8
   Nicotinamide adenine dinucleotide + L-proline → 1-Pyrroline-5-carboxylate + 2 proton + Nicotinamide adenine dinucleotide - reduced  (cytosol)
   Genes: ERR2230162.contigs.RAST.CDS.3121

14. Spermidine acetyltransferase, EC 2.3.1.57
   Acetyl-CoA + Spermidine → N(1)-acetylspermidinium(2+) + Coenzyme A + proton  (cytosol)
   Genes: ERR2230162.contigs.RAST.CDS.833

15. Spermidine acetyltransferase (N8), EC 2.3.1.57, 2.6.1.29
   Acetyl-CoA + Spermidine → Coenzyme A + proton + N(8)-acetylspermidinium(2+)  (cytosol)
   Genes: ERR2230162.contigs.RAST.CDS.833

Subsystem: Arginine and proline metabolism